Organism: Brassica oleracea
Source: PlantRegMap
Method: promoter motif matches that lie in conserved elements or pass the FunTFBS conservation filter

Targets with a functional binding site (FunTFBS) (109):
LOC106292427, LOC106293772, LOC106294224, LOC106294472, LOC106294473, LOC106294487, LOC106295381, LOC106295596, LOC106295696, LOC106296569, LOC106296745, LOC106296862, LOC106297439, LOC106298314, LOC106299011, LOC106299316, LOC106300387, LOC106300813, LOC106301079, LOC106301505, LOC106301680, LOC106302205, LOC106302400, LOC106303222, LOC106303565,
LOC106303631, LOC106303726, LOC106305876, LOC106305920, LOC106306382, LOC106306863, LOC106307533, LOC106307764, LOC106308430, LOC106309602, LOC106309613, LOC106310402, LOC106311438, LOC106311446, LOC106311549, LOC106311591, LOC106311885, LOC106312352, LOC106312864, LOC106312958, LOC106313431, LOC106313705, LOC106313746, LOC106313769, LOC106315541,
LOC106315677, LOC106315942, LOC106315963, LOC106316250, LOC106316577, LOC106316647, LOC106316767, LOC106317770, LOC106318011, LOC106318776, LOC106318880, LOC106319194, LOC106319598, LOC106320250, LOC106320399, LOC106320880, LOC106322910, LOC106323060, LOC106323281, LOC106323726, LOC106323821, LOC106323939, LOC106324849, LOC106324946, LOC106325456,
LOC106325732, LOC106327150, LOC106327503, LOC106328145, LOC106328318, LOC106328555, LOC106328598, LOC106331106, LOC106331589, LOC106331602, LOC106332291, LOC106333179, LOC106334732, LOC106334980, LOC106335137, LOC106335204, LOC106335296, LOC106335511, LOC106335513, LOC106336414, LOC106336486, LOC106337686, LOC106338203, LOC106340199, LOC106341211,
LOC106341501, LOC106341985, LOC106342161, LOC106342733, LOC106342810, LOC106343602, LOC106344859, TRNAR-CCG, TRNAV-AAC

Targets with a motif in a conserved element (290):
LOC106292631, LOC106292879, LOC106292891, LOC106293455, LOC106293920, LOC106294139, LOC106294267, LOC106294297, LOC106294301, LOC106294380, LOC106294430, LOC106294678, LOC106294773, LOC106294863, LOC106295026, LOC106295057, LOC106295059, LOC106295182, LOC106295356, LOC106295399, LOC106295402, LOC106295661, LOC106295668, LOC106295799, LOC106295876,
LOC106295939, LOC106295949, LOC106296223, LOC106296918, LOC106297099, LOC106297761, LOC106297902, LOC106298192, LOC106298239, LOC106298436, LOC106298525, LOC106298744, LOC106298747, LOC106298944, LOC106299085, LOC106299236, LOC106299397, LOC106299811, LOC106299939, LOC106300032, LOC106300063, LOC106300458, LOC106300492, LOC106300510, LOC106300541,
LOC106300711, LOC106300959, LOC106301340, LOC106301541, LOC106302850, LOC106303570, LOC106303774, LOC106303838, LOC106303961, LOC106304309, LOC106304366, LOC106304445, LOC106304645, LOC106304695, LOC106304831, LOC106305181, LOC106305542, LOC106305717, LOC106305737, LOC106305738, LOC106305903, LOC106305973, LOC106305977, LOC106306174, LOC106306225,
LOC106306494, LOC106306967, LOC106307079, LOC106307132, LOC106307163, LOC106307328, LOC106307599, LOC106307705, LOC106307902, LOC106307983, LOC106308320, LOC106308406, LOC106309352, LOC106309535, LOC106309618, LOC106310275, LOC106310343, LOC106310376, LOC106310799, LOC106310952, LOC106311419, LOC106311548, LOC106311561, LOC106311667, LOC106311691,
LOC106311723, LOC106311799, LOC106312088, LOC106312708, LOC106312710, LOC106312808, LOC106312829, LOC106312877, LOC106312983, LOC106313146, LOC106313285, LOC106313289, LOC106313554, LOC106313583, LOC106313991, LOC106314218, LOC106314557, LOC106314597, LOC106315456, LOC106315608, LOC106315649, LOC106315698, LOC106315848, LOC106315874, LOC106316074,
LOC106316432, LOC106316996, LOC106317604, LOC106317815, LOC106317828, LOC106317849, LOC106317950, LOC106318125, LOC106318197, LOC106318200, LOC106318317, LOC106318545, LOC106318711, LOC106318760, LOC106318986, LOC106319058, LOC106319177, LOC106319204, LOC106319258, LOC106319278, LOC106319286, LOC106319307, LOC106319427, LOC106319435, LOC106319512,
LOC106319526, LOC106319583, LOC106320084, LOC106320094, LOC106320300, LOC106320556, LOC106320563, LOC106320598, LOC106321014, LOC106321149, LOC106321495, LOC106322676, LOC106322818, LOC106322935, LOC106323200, LOC106323248, LOC106323249, LOC106323549, LOC106323587, LOC106323731, LOC106324197, LOC106324304, LOC106324594, LOC106324703, LOC106324715,
LOC106325078, LOC106325082, LOC106325289, LOC106325521, LOC106325740, LOC106325768, LOC106326549, LOC106326717, LOC106326733, LOC106326772, LOC106327441, LOC106327596, LOC106327630, LOC106327651, LOC106327665, LOC106327803, LOC106327889, LOC106327972, LOC106328143, LOC106328253, LOC106328378, LOC106328706, LOC106328713, LOC106328776, LOC106328786,
LOC106328859, LOC106329221, LOC106329559, LOC106329914, LOC106330009, LOC106330444, LOC106330976, LOC106331319, LOC106331401, LOC106331453, LOC106331484, LOC106331487, LOC106331619, LOC106331726, LOC106331829, LOC106331830, LOC106332847, LOC106332901, LOC106332980, LOC106333067, LOC106333247, LOC106333385, LOC106333605, LOC106334095, LOC106334295,
LOC106334676, LOC106334742, LOC106334983, LOC106335031, LOC106335085, LOC106335290, LOC106335364, LOC106335688, LOC106335714, LOC106335734, LOC106335807, LOC106335823, LOC106335960, LOC106336053, LOC106336109, LOC106336120, LOC106336343, LOC106336378, LOC106336408, LOC106336553, LOC106336691, LOC106336733, LOC106336774, LOC106336939, LOC106336974,
LOC106337252, LOC106337514, LOC106337678, LOC106337958, LOC106337973, LOC106338661, LOC106338967, LOC106339510, LOC106339563, LOC106339567, LOC106339637, LOC106339662, LOC106339777, LOC106340109, LOC106340397, LOC106340776, LOC106340784, LOC106341075, LOC106341127, LOC106341739, LOC106341836, LOC106341975, LOC106342015, LOC106342068, LOC106342171,
LOC106342211, LOC106342295, LOC106342376, LOC106342465, LOC106342469, LOC106342833, LOC106343588, LOC106343759, LOC106343815, LOC106344260, LOC106344972, LOC106345008, TRNAD-GUC, TRNAL-CAG, TRNAP-AGG

Regulon: LOC106296886 targets
Product: GATA transcription factor 4-like
